Glycine biosynthesis in Paenimyroides baculatum

Class: Amino-acid biosynthesis. Proteins placed by automatic annotation (unreviewed entries).

Sub-pathway: glycine from L-serine
Step 1 of 1: glycine hydroxymethyltransferase (EC 2.1.2.1). Genes: glyA (F0460_07960, A0A5M6CJ54)
  (6R)-5,10-methylene-5,6,7,8-tetrahydrofolate + glycine + H2O = (6S)-5,6,7,8-tetrahydrofolate + L-serine [RHEA:15481]
